A KEGG organism pathway
Organism: Halioxenophilus aromaticivorans (Prokaryotes > Bacteria > other Gammaproteobacteria > Halioxenophilus)
Genes are placed on KEGG's reference pathway by orthology. The organism may not use every step.
Only part of this genome's gene assignments is listed here.

## Reactions
- 3,4-Dihydroxybenzoate => 4-Carboxy-2-hydroxymuconate semialdehyde. 3,4-Dihydroxybenzoate + Oxygen <=> 4-Carboxy-2-hydroxymuconate semialdehyde (R01632, EC 1.13.11.8). Catalysed by protocatechuate 4,5-dioxygenase, alpha chain: R50071_20760; protocatechuate 4,5-dioxygenase, beta chain: R50071_20770.
- Benzamide => Benzoate. Benzamide + H2O <=> Benzoate + Ammonia (R05590, EC 3.5.1.4). Catalysed by amidase: R50071_33150, R50071_47530.
- 3-O-Methylgallate => 2-Pyrone-4,6-dicarboxylate. 3-O-Methylgallate + Oxygen <=> 2-Pyrone-4,6-dicarboxylate + Methanol (R04280, EC 1.13.11.8). Catalysed by protocatechuate 4,5-dioxygenase, alpha chain: R50071_20760; protocatechuate 4,5-dioxygenase, beta chain: R50071_20770.
- Gallate => (1E)-4-Oxobut-1-ene-1,2,4-tricarboxylate. Gallate + Oxygen <=> (1E)-4-Oxobut-1-ene-1,2,4-tricarboxylate (R09565, EC 1.13.11.8). Catalysed by protocatechuate 4,5-dioxygenase, alpha chain: R50071_20760; protocatechuate 4,5-dioxygenase, beta chain: R50071_20770.
- 3-O-Methylgallate => 4-Carboxy-2-hydroxy-6-methoxy-6-oxohexa-2,4-dienoate. 3-O-Methylgallate + Oxygen <=> 4-Carboxy-2-hydroxy-6-methoxy-6-oxohexa-2,4-dienoate (R09272, EC 1.13.11.8). Catalysed by protocatechuate 4,5-dioxygenase, alpha chain: R50071_20760; protocatechuate 4,5-dioxygenase, beta chain: R50071_20770.

The pathway described above: Aminobenzoate degradation - Halioxenophilus aromaticivorans
KEGG pathway haro00627
Class: Metabolism > Xenobiotics biodegradation and metabolism
